CDP-diacylglycerol biosynthesis in Streptosporangium minutum

Class: Phospholipid metabolism. Proteins placed by automatic annotation (unreviewed entries).

Sub-pathway: CDP-diacylglycerol from sn-glycerol 3-phosphate
Step 3 of 3: phosphatidate cytidylyltransferase (EC 2.7.7.41). Genes: CA984_25180 (A0A243RG72)
  a 1,2-diacyl-sn-glycero-3-phosphate + CTP + H(+) = a CDP-1,2-diacyl-sn-glycerol + diphosphate [RHEA:16229]
